Organism: Erysiphe pulchra. Proteins placed by automatic annotation (unreviewed entries).

Sub-pathway: (S)-dihydroorotate from bicarbonate
Step 2 of 3: aspartate carbamoyltransferase (EC 2.1.3.2); carbamoyl-phosphate synthase (glutamine-hydrolyzing) (EC 6.3.5.5); carbamoyl-phosphate synthase (ammonia) (EC 6.3.4.16); glutaminase (EC 3.5.1.2). Genes: EPUL_003460 (A0A2S4PXQ5)
  carbamoyl phosphate + L-aspartate = N-carbamoyl-L-aspartate + phosphate + H(+) [RHEA:20013]
  hydrogencarbonate + L-glutamine + 2 ATP + H2O = carbamoyl phosphate + L-glutamate + 2 ADP + phosphate + 2 H(+) [RHEA:18633]
  hydrogencarbonate + NH4(+) + 2 ATP = carbamoyl phosphate + 2 ADP + phosphate + 2 H(+) [RHEA:18029]
  L-glutamine + H2O = L-glutamate + NH4(+) [RHEA:15889]

Sub-pathway: orotate from (S)-dihydroorotate (quinone route)
Step 1 of 1: dihydroorotate dehydrogenase (quinone) (EC 1.3.5.2). Genes: EPUL_004094 (A0A2S4PS31)
  (S)-dihydroorotate + a quinone = orotate + a quinol [RHEA:30187]

Sub-pathway: UMP from orotate
Step 1 of 2: orotate phosphoribosyltransferase (EC 2.4.2.10). Genes: EPUL_005190 (A0A2S4PUL0)
  orotidine 5'-phosphate + diphosphate = orotate + 5-phospho-alpha-D-ribose 1-diphosphate [RHEA:10380]

Not placed at a step:
Other members. Genes: EPUL_005341 (A0A2S4PMU3), EPUL_004796 (A0A2S4PY14)

Pathway: UMP biosynthesis via de novo pathway (pyrimidine metabolism) in Erysiphe pulchra.
